Lipid A biosynthesis in Candidatus Thiodictyon syntrophicum Cad16T

Genome GCF_002813775.1 (Gammaproteobacteria); 9 of 9 orthologous groups present.

- LpxA, Acyl-[acyl carrier protein]--UDP-N-acetylglucosamine O-acyltransferase (COG1043; EC 2.3.1.129): THSYN_RS01700 (WP_100917613.1, 269 aa), THSYN_RS21980 (WP_100921008.1, 256 aa)
- LpxC, UDP-3-O-acyl-N-acetylglucosamine deacetylase (COG0774; EC 3.5.1.108): THSYN_RS03590 (WP_100922285.1, 303 aa)
- LpxD, UDP-3-O-[3-hydroxymyristoyl] glucosamine N-acyltransferase (COG1044; EC 2.3.1.191): THSYN_RS07295 (WP_100918552.1, 355 aa), THSYN_RS21990 (WP_100921010.1, 365 aa)
- LpxB, Lipid A disaccharide synthetase (COG0763; EC 2.4.1.182): THSYN_RS21975 (WP_100921007.1, 387 aa)
- LpxK, Tetraacyldisaccharide-1-P 4'-kinase (Lipid A 4'-kinase) (COG1663; EC 2.7.1.130): THSYN_RS24800 (WP_236848677.1, 346 aa)
- KdsA, 3-deoxy-D-manno-octulosonic acid (KDO) 8-phosphate synthase (COG2877; EC 2.5.1.55): THSYN_RS20385 (WP_100922512.1, 278 aa)
- KdsB, CMP-2-keto-3-deoxyoctulosonic acid synthetase (COG1212; EC 2.7.7.38): THSYN_RS24795 (WP_236848676.1, 266 aa)
- KdtA, 3-deoxy-D-manno-octulosonic-acid transferase (COG1519; EC 2.4.99.12;EC 2.4.99.13): THSYN_RS24385 (WP_100921433.1, 426 aa)
- LpxP, Palmitoleoyl-ACP: Kdo2-lipid-IV acyltransferase (COG1560; EC 2.3.1.242): THSYN_RS25765 (WP_100922607.1, 317 aa), THSYN_RS26535 (WP_236848707.1, 338 aa)
